A KEGG organism pathway
Organism: Bipolaris zeicola (Eukaryotes > Fungi > Ascomycetes > Dothideomycetes)
Genes are placed on KEGG's reference pathway by orthology. The organism may not use every step.

Genes
* COCCADRAFT_81950: hypothetical protein [K01539; EC 7.2.2.13]
* COCCADRAFT_84757: hypothetical protein [K01539; EC 7.2.2.13]
* COCCADRAFT_93694: hypothetical protein [K10364]
* COCCADRAFT_33988: hypothetical protein [K10365]
* COCCADRAFT_32273: hypothetical protein [K01689; EC 4.2.1.11]
* COCCADRAFT_85611: hypothetical protein [K01490; EC 3.5.4.6]

Name of this pathway: Cytoskeleton in muscle cells - Bipolaris zeicola
KEGG pathway bze04820
Class: Cellular Processes > Cell motility
